Organism: Amycolatopsis bartoniae. Proteins placed by automatic annotation (unreviewed entries).

Other members. Genes: efp (GCM10017566_09740, A0A8H9INF3)

Pathway: polypeptide chain elongation (protein biosynthesis) in Amycolatopsis bartoniae.
